A KEGG organism pathway
Organism: Pseudomonas silesiensis (Prokaryotes > Bacteria > other Gammaproteobacteria > Pseudomonas)
The steps and any description are KEGG's general ones. This genome's genes are matched to them by orthology.

Reactions
* 2-Furoate => 2-Furoyl-CoA. ATP + 2-Furoate + CoA <=> AMP + Diphosphate + 2-Furoyl-CoA (R02986, EC 6.2.1.31). Catalysed by 2-furoate---CoA ligase: PMA3_09785.
* 2-Furoyl-CoA => S-(5-Hydroxy-2-furoyl)-CoA. 2-Furoyl-CoA + Acceptor + H2O <=> S-(5-Hydroxy-2-furoyl)-CoA + Reduced acceptor (R02987, EC 1.3.99.8). Catalysed by 2-furoyl-CoA dehydrogenase large subunit: PMA3_09770; 2-furoyl-CoA dehydrogenase FAD binding subunit: PMA3_09775; 2-furoyl-CoA dehydrogenase 2Fe-2S iron sulfur subunit: PMA3_09780.
* 2-Oxoglutaryl-CoA => 2-Oxoglutarate. 2-Oxoglutaryl-CoA + H2O <=> 2-Oxoglutarate + CoA (R10210). Catalysed by 2-oxoglutaroyl-CoA hydrolase: PMA3_09790.
* 2,5-Furandicarboxylate => 2-Furoate. 2,5-Furandicarboxylate <=> 2-Furoate + CO2 (R10213). Catalysed by 2,5-furandicarboxylate decarboxylase 1: PMA3_09800.

The pathway described above: Furfural degradation - Pseudomonas silesiensis
KEGG pathway psil00365
Class: Metabolism > Xenobiotics biodegradation and metabolism
